S-adenosyl-L-methionine biosynthesis in Amblyomma cajennense

Class: Amino-acid biosynthesis. Proteins placed by automatic annotation (unreviewed entries).

Sub-pathway: S-adenosyl-L-methionine from L-methionine
Step 1 of 1: methionine adenosyltransferase (EC 2.5.1.6). Genes: A0A023FPE9
  L-methionine + ATP + H2O = S-adenosyl-L-methionine + phosphate + diphosphate [RHEA:21080]
